Cytoskeleton organisation > microtubular network > Kinesin microtubule-based motor protein activities > motor protein (Kinesin-5)
Oropetium thomaeum, MapMan bin assignment (PLAZA 5.0)

Identifier: 20.1.3.4
Parent bin: Cytoskeleton organisation > microtubular network > Kinesin microtubule-based motor protein activities

Genes assigned to this bin (3):
- Ot_Chr9_g14481
- Ot_Chr4_g00913
- Ot_Chr5_g15372
